Organism: Olea europaea
Source: MapMan bin assignment (PLAZA 5.0)

Endoplasmic reticulum (15):
Oeu002869.1, Oeu010999.1, Oeu021211.1, Oeu025371.1, Oeu028237.2, Oeu031301.1, Oeu033504.1, Oeu037757.1, Oeu037851.1, Oeu043941.1, Oeu053701.1, Oeu054513.2, Oeu059103.2, Oeu059445.1, Oeu064809.1

Chloroplast (4):
Oeu012550.1, Oeu013707.1, Oeu007334.1, Oeu007283.1

Mitochondrion (2):
Oeu019256.1, Oeu037446.1

Apoplast (2):
Oeu004307.1 Oeu044332.1

MapMan bin: Protein modification > cysteine disulfide formation
Identifier: 18.12
Parent bin: Protein modification
Child terms with annotated genes: Protein modification > cysteine disulfide formation > endoplasmic reticulum (15); Protein modification > cysteine disulfide formation > chloroplast (4); Protein modification > cysteine disulfide formation > mitochondrion (2); Protein modification > cysteine disulfide formation > apoplast (2)
